MapMan bin: Cell cycle organisation > mitosis and meiosis > meiotic recombination > meiotic initiation > transcription factor (MMD1/DUET)
Species: Musa acuminata
Database: MapMan bin assignment (PLAZA 5.0)
Identifier: 13.3.5.1.3
Parent bin: Cell cycle organisation > mitosis and meiosis > meiotic recombination > meiotic initiation

Genes assigned to this bin (1):
- Ma06_g12770
